Multi-process regulation > circadian clock system > evening oscillator protein (TOC1)
Tarenaya hassleriana, MapMan bin assignment (PLAZA 5.0)

Identifier: 27.1.3
Parent bin: Multi-process regulation > circadian clock system

Genes assigned to this bin (1):
- THA.LOC104801462
